IMP biosynthesis via de novo pathway in Bacillus gaemokensis

Class: Purine metabolism. Proteins placed by automatic annotation (unreviewed entries).

Sub-pathway: IMP from 5-formamido-1-(5-phospho-D-ribosyl)imidazole-4-carboxamide
Step 1 of 1: IMP cyclohydrolase (EC 3.5.4.10); phosphoribosylaminoimidazolecarboxamide formyltransferase (EC 2.1.2.3). Genes: purH (BAGA_22870, A0A073KI45)
  IMP + H2O = 5-formamido-1-(5-phospho-D-ribosyl)imidazole-4-carboxamide [RHEA:18445]
  (6R)-10-formyltetrahydrofolate + 5-amino-1-(5-phospho-beta-D-ribosyl)imidazole-4-carboxamide = 5-formamido-1-(5-phospho-D-ribosyl)imidazole-4-carboxamide + (6S)-5,6,7,8-tetrahydrofolate [RHEA:22192]

Sub-pathway: N(1)-(5-phospho-D-ribosyl)glycinamide from 5-phospho-alpha-D-ribose 1-diphosphate
Step 1 of 2: amidophosphoribosyltransferase (EC 2.4.2.14). Genes: purF (BAGA_22855, A0A073K606)
  5-phospho-beta-D-ribosylamine + L-glutamate + diphosphate = 5-phospho-alpha-D-ribose 1-diphosphate + L-glutamine + H2O [RHEA:14905]
Step 2 of 2: phosphoribosylamine--glycine ligase (EC 6.3.4.13). Genes: purD (BAGA_22875, A0A073K3X6)
  5-phospho-beta-D-ribosylamine + glycine + ATP = N(1)-(5-phospho-beta-D-ribosyl)glycinamide + ADP + phosphate + H(+) [RHEA:17453]

Sub-pathway: N(2)-formyl-N(1)-(5-phospho-D-ribosyl)glycinamide from N(1)-(5-phospho-D-ribosyl)glycinamide (10-formyl THF route)
Step 1 of 1: phosphoribosylglycinamide formyltransferase 1 (EC 2.1.2.2). Genes: purN (BAGA_22865, A0A073K6C8)
  N(1)-(5-phospho-beta-D-ribosyl)glycinamide + (6R)-10-formyltetrahydrofolate = N(2)-formyl-N(1)-(5-phospho-beta-D-ribosyl)glycinamide + (6S)-5,6,7,8-tetrahydrofolate + H(+) [RHEA:15053]

Sub-pathway: 5-amino-1-(5-phospho-D-ribosyl)imidazole from N(2)-formyl-N(1)-(5-phospho-D-ribosyl)glycinamide
Step 1 of 2: phosphoribosylformylglycinamidine synthase (EC 6.3.5.3). Genes: purL (BAGA_22850, A0A073K3X3), purS (BAGA_22840, A0A073K6C4)
  N(2)-formyl-N(1)-(5-phospho-beta-D-ribosyl)glycinamide + L-glutamine + ATP + H2O = 2-formamido-N(1)-(5-O-phospho-beta-D-ribosyl)acetamidine + L-glutamate + ADP + phosphate + H(+) [RHEA:17129]
Step 1 of 2: phosphoribosylformylglycinamidine synthase (EC 6.3.5.3); glutaminase (EC 3.5.1.2). Genes: purQ (BAGA_22845, A0A073KI41)
  N(2)-formyl-N(1)-(5-phospho-beta-D-ribosyl)glycinamide + L-glutamine + ATP + H2O = 2-formamido-N(1)-(5-O-phospho-beta-D-ribosyl)acetamidine + L-glutamate + ADP + phosphate + H(+) [RHEA:17129]
  L-glutamine + H2O = L-glutamate + NH4(+) [RHEA:15889]
Step 2 of 2: phosphoribosylformylglycinamidine cyclo-ligase (EC 6.3.3.1). Genes: purM (BAGA_22860, A0A073K632)
  2-formamido-N(1)-(5-O-phospho-beta-D-ribosyl)acetamidine + ATP = 5-amino-1-(5-phospho-beta-D-ribosyl)imidazole + ADP + phosphate + H(+) [RHEA:23032]

Sub-pathway: 5-amino-1-(5-phospho-D-ribosyl)imidazole-4-carboxylate from 5-amino-1-(5-phospho-D-ribosyl)imidazole (N5-CAIR route)
Step 1 of 2: 5-(carboxyamino)imidazole ribonucleotide synthase (EC 6.3.4.18). Genes: purK (BAGA_22825, A0A073K3W8)
  5-amino-1-(5-phospho-beta-D-ribosyl)imidazole + hydrogencarbonate + ATP = 5-carboxyamino-1-(5-phospho-D-ribosyl)imidazole + ADP + phosphate + 2 H(+) [RHEA:19317]
Step 2 of 2: 5-(carboxyamino)imidazole ribonucleotide mutase (EC 5.4.99.18). Genes: purE (BAGA_22820, A0A073KI40)
  5-carboxyamino-1-(5-phospho-D-ribosyl)imidazole + H(+) = 5-amino-1-(5-phospho-D-ribosyl)imidazole-4-carboxylate [RHEA:13193]

Sub-pathway: 5-amino-1-(5-phospho-D-ribosyl)imidazole-4-carboxamide from 5-amino-1-(5-phospho-D-ribosyl)imidazole-4-carboxylate
Step 1 of 2: phosphoribosylaminoimidazolesuccinocarboxamide synthase (EC 6.3.2.6). Genes: purC (BAGA_22835, A0A073K627)
  5-amino-1-(5-phospho-D-ribosyl)imidazole-4-carboxylate + L-aspartate + ATP = (2S)-2-[5-amino-1-(5-phospho-beta-D-ribosyl)imidazole-4-carboxamido]succinate + ADP + phosphate + 2 H(+) [RHEA:22628]
Step 2 of 2: adenylosuccinate lyase (EC 4.3.2.2). Genes: BAGA_22830 (A0A073K602)
  (2S)-2-[5-amino-1-(5-phospho-beta-D-ribosyl)imidazole-4-carboxamido]succinate = 5-amino-1-(5-phospho-beta-D-ribosyl)imidazole-4-carboxamide + fumarate [RHEA:23920]
  N(6)-(1,2-dicarboxyethyl)-AMP = fumarate + AMP [RHEA:16853]
